Organism: Marinomonas profundimaris. Proteins placed by automatic annotation (unreviewed entries).

Member: apolipoprotein N-acyltransferase (EC 2.3.1.269). Genes: lnt (D104_01325, W1S026)
  N-terminal S-1,2-diacyl-sn-glyceryl-L-cysteinyl-[lipoprotein] + a glycerophospholipid = N-acyl-S-1,2-diacyl-sn-glyceryl-L-cysteinyl-[lipoprotein] + a 2-acyl-sn-glycero-3-phospholipid + H(+) [RHEA:48228]

Pathway: lipoprotein biosynthesis (N-acyl transfer) (protein modification) in Marinomonas profundimaris.
